# Chromatin organisation > post-translational histone modification > histone acetylation > NuA4 histone acetyltransferase complex > module shared with NuA4/SWR1 complexes > recruitment factor component SWC4

Organism: Triticum aestivum
Source: MapMan bin assignment (PLAZA 5.0)

Genes assigned to this bin (3):
- LOC123065133 (SWR1-complex protein 4)
- LOC123142747 (SWR1-complex protein 4)
- LOC123182821 (SWR1-complex protein 4)

Identifier: 12.3.1.1.5.3
Parent bin: Chromatin organisation > post-translational histone modification > histone acetylation > NuA4 histone acetyltransferase complex > module shared with NuA4/SWR1 complexes
